EMBL GEMs Tropicibacter naphthalenivorans DSM 19561: Aromatic Compound degradation
Organism: Tropicibacter naphthalenivorans DSM 19561
8 reactions and 5 genes.
The model file names no subsystems; reactions are grouped by the subsystem or pathway that their identifiers have in BiGG, VMH, KEGG or MetaCyc, so a group may be only a fragment of its pathway.

1. 4-hydroxybenzoate--coenzyme A ligase, EC 6.2.1.27
   4-Hydroxybenzoate + ATP + CoA => AMP + Diphosphate + 4 hydroxybenoyl CoA  (cytosol)
   Genes: WP_058249161.1

2. 4-hydroxybenzoylCoA reducatse
   6 H+ + 4 hydroxybenoyl CoA + Ferredoxin (reduced form 4:2) => H2O + Benzoyl-CoA + Ferredoxin (oxidized form 4:2)  (cytosol)
   Genes: WP_058246926.1 and WP_058247003.1 and WP_058247005.1

3. Benzoylsuccinyl-CoA thiolase
   CoA + 4 H+ + O-Succinylbenzoyl-CoA <=> Succinyl-CoA + Benzoyl-CoA  (cytosol)

4. Succinyl:benzoate CoA transferase
   4 H+ + Succinyl-CoA + Benzoate <=> Succinate + Benzoyl-CoA  (cytosol)
   Genes: WP_058248857.1

5. Succinyl:4-hydroxybenzoate CoA transferase
   4-Hydroxybenzoate + Succinyl-CoA <=> Succinate + 4 hydroxybenoyl CoA  (cytosol)
   Genes: WP_058248857.1

6. Benzyl alcohol dehydrogenase, EC 1.1.1.90
   NAD+ + Benzyl alcohol <=> H+ + NADH + Benzaldehyde  (cytosol)

7. Benzaldehyde dehydrogenase, EC 1.2.1.29
   H2O + NAD+ + Benzaldehyde => 2 H+ + NADH + Benzoate  (cytosol)

8. Benzoate CoA ligase, EC 6.2.1.25
   ATP + CoA + 4 H+ + Benzoate => AMP + Diphosphate + Benzoyl-CoA  (cytosol)
   Genes: WP_058249161.1

Genes: WP_058246926.1, WP_058247003.1, WP_058247005.1, WP_058249161.1, WP_058248857.1